A KEGG organism pathway
Organism: Leishmania major (Eukaryotes > Protists > Euglenozoa > Kinetoplasts)
The steps and any description are KEGG's general ones. This genome's genes are matched to them by orthology.

[Reaction sequence 1 (genes listed for only part of it)]
1. sn-Glycerol 3-phosphate => 1-Acyl-sn-glycerol 3-phosphate. sn-Glycerol 3-phosphate + Acyl-CoA <=> 1-Acyl-sn-glycerol 3-phosphate + CoA (R00851, EC 2.3.1.15). Catalysed by glycerol-3-phosphate O-acyltransferase / dihydroxyacetone phosphate acyltransferase: GAT (LMJF_03_0080).
2. 1-Acyl-sn-glycerol 3-phosphate => Phosphatidate. Reaction R02241. No gene is listed for this step.
3. Phosphatidate => 1,2-Diacyl-sn-glycerol. Phosphatidate + H2O <=> 1,2-Diacyl-sn-glycerol + Orthophosphate (R02239, EC 3.1.3.4). Catalysed by phospholipid phosphatase: LMJF_18_0440; phosphatidate phosphatase LPIN: LMJF_06_0830.
4. 1,2-Diacyl-sn-glycerol => Triacylglycerol. Reaction R02251. No gene is listed for this step.

[Further reactions]
- 1-Acylglycerol => Glycerol. 1-Acylglycerol + H2O <=> Glycerol + Fatty acid (R01351, EC 3.1.1.23). Catalysed by acylglycerol lipase: LMJF_31_1140.
- Glycerol => sn-Glycerol 3-phosphate. ATP + Glycerol <=> ADP + sn-Glycerol 3-phosphate (R00847, EC 2.7.1.30). Catalysed by glycerol kinase: LMJF_35_3080.
- 1-Acylglycerol => 1,2-Diacyl-sn-glycerol. Acyl-CoA + 1-Acylglycerol <=> CoA + 1,2-Diacyl-sn-glycerol (R03755, EC 2.3.1.22). Catalysed by 2-acylglycerol O-acyltransferase 2: LMJF_25_1630.
- 1,2-Diacyl-sn-glycerol => Phosphatidate. ATP + 1,2-Diacyl-sn-glycerol <=> ADP + Phosphatidate (R02240, EC 2.7.1.107). Catalysed by diacylglycerol kinase (ATP): LMJF_35_5370.
- 1,2-Diacyl-sn-glycerol => Triacylglycerol. Phospholipid + 1,2-Diacyl-sn-glycerol <=> Lysophospholipid + Triacylglycerol (R05333, EC 2.3.1.158). Catalysed by phospholipid:diacylglycerol acyltransferase: LMJF_09_1040.
- 1-Acylglycerol => 1,2-Diacyl-sn-glycerol. 2,3-Dehydroacyl-CoA + 1-Acylglycerol <=> CoA + 1,2-Diacyl-sn-glycerol (R03756, EC 2.3.1.22). Catalysed by 2-acylglycerol O-acyltransferase 2: LMJF_25_1630.
- Glycerone => Glycerone phosphate. ATP + Glycerone <=> ADP + Glycerone phosphate (R01011, EC 2.7.1.29). Catalysed by triose/dihydroxyacetone kinase / FAD-AMP lyase (cyclizing): LMJF_10_0420.
- D-Glyceraldehyde <=> D-Glycerate. D-Glyceraldehyde + NAD+ + H2O <=> D-Glycerate + NADH + H+ (R01752, EC 1.2.1.3). Catalysed by aldehyde dehydrogenase (NAD+): ALDH2 (LMJF_25_1120).
- Glycerol <=> D-Glyceraldehyde. Glycerol + NADP+ <=> D-Glyceraldehyde + NADPH + H+ (R01041, EC 1.1.1.2). Catalysed by alcohol dehydrogenase (NADP+): LMJF_23_0360.

[Compounds on the reference map, across all species]
UDP-glucose; Acyl-CoA; sn-Glycerol 3-phosphate; D-Glucose 1-phosphate; Glycerone phosphate; Glycerol; Fatty acid; Acyl-[acyl-carrier protein]; Glycerone; 3-Phospho-D-glycerate; D-Glycerate; Phosphatidate; Triacylglycerol; D-Glyceraldehyde; 2-Phospho-D-glycerate; 1,2-Diacyl-sn-glycerol; 1-Acyl-sn-glycerol 3-phosphate; 3-Hydroxypropanal; 1-Acylglycerol; Acyl phosphate; Propane-1,3-diol; 1,2-Diacyl-3-beta-D-galactosyl-sn-glycerol; 3-D-Glucosyl-1,2-diacylglycerol; 2-Acyl-3-O-(beta-D-galactosyl)-sn-glycerol; 1,2-Diacyl-3-[3-(alpha-D-N-acetylneuraminyl)-beta-D-galactosyl]-sn-glycerol; 3-beta-D-Galactosyl-sn-glycerol; Digalactosyl-diacylglycerol; Acyl1-monogalactosyl-diacylglycerol; Diglucosyldiacylglycerol; Glycerophosphoglycoglycerolipid; Lipoteichoic acid; 1,2-Diacyl-3-alpha-D-glucosyl-sn-glycerol; alpha-Kojibiosyldiacylglycerol; UDP-6-sulfoquinovose; Sulfoquinovosyldiacylglycerol; Glycerophosphoglycoglycerolipid; Lipoteichoic acid; 1,2-Diacyl-3-O-[beta-D-galactosyl-(1->6)-beta-D-galactosyl]-sn-glycerol

Name of this pathway: Glycerolipid metabolism - Leishmania major
KEGG pathway lma00561
Class: Metabolism > Lipid metabolism

[Related pathways]
- Glycolysis / Gluconeogenesis; Fatty acid degradation; Glycerophospholipid metabolism
